L-proline biosynthesis in Acidimicrobium ferrooxidans DSM 10331

Class: Amino-acid biosynthesis. Proteins placed by automatic annotation (unreviewed entries).

Sub-pathway: L-glutamate 5-semialdehyde from L-glutamate
Step 1 of 2: glutamate 5-kinase (EC 2.7.2.11). Genes: proB (Afer_0774, C7LYB4)
  L-glutamate + ATP = L-glutamyl 5-phosphate + ADP [RHEA:14877]
Step 2 of 2: glutamate-5-semialdehyde dehydrogenase (EC 1.2.1.41). Genes: proA (Afer_0782, C7LYC2)
  L-glutamate 5-semialdehyde + phosphate + NADP(+) = L-glutamyl 5-phosphate + NADPH + H(+) [RHEA:19541]

Sub-pathway: L-proline from L-glutamate 5-semialdehyde
Step 1 of 1: pyrroline-5-carboxylate reductase (EC 1.5.1.2). Genes: proC (Afer_0357, C7M2T1)
  L-proline + NADP(+) = (S)-1-pyrroline-5-carboxylate + NADPH + 2 H(+) [RHEA:14109]
  L-proline + NAD(+) = (S)-1-pyrroline-5-carboxylate + NADH + 2 H(+) [RHEA:14105]
